Chorismate biosynthesis in Streptococcus varani

Class: Metabolic intermediate biosynthesis. Proteins placed by automatic annotation (unreviewed entries).

Sub-pathway: chorismate from D-erythrose 4-phosphate and phosphoenolpyruvate
Step 1 of 7: 3-deoxy-7-phosphoheptulonate synthase (EC 2.5.1.54). Genes: BN1356_01380 (A0A0E4CSU7)
  D-erythrose 4-phosphate + phosphoenolpyruvate + H2O = 7-phospho-2-dehydro-3-deoxy-D-arabino-heptonate + phosphate [RHEA:14717]
Step 2 of 7: 3-dehydroquinate synthase (EC 4.2.3.4). Genes: aroB (BN1356_01382, A0A0E3WF81)
  7-phospho-2-dehydro-3-deoxy-D-arabino-heptonate = 3-dehydroquinate + phosphate [RHEA:21968]
Step 3 of 7: 3-dehydroquinate dehydratase (EC 4.2.1.10). Genes: aroD_1 (BN1356_01384, A0A0E4CSX0), aroD_2 (BN1356_01409, A0A0E4CSX7)
  3-dehydroquinate = 3-dehydroshikimate + H2O [RHEA:21096]
Step 4 of 7: shikimate dehydrogenase (NADP(+)) (EC 1.1.1.25). Genes: aroE_1 (BN1356_01381, A0A0E4H5F5)
  shikimate + NADP(+) = 3-dehydroshikimate + NADPH + H(+) [RHEA:17737]
Step 4 of 7: shikimate dehydrogenase (NADP(+)) (EC 1.1.1.25); quinate/shikimate dehydrogenase [NAD(P)(+)] (EC 1.1.1.282); quinate/shikimate dehydrogenase (NAD(+)) (EC 1.1.1.24). Genes: aroE_2 (BN1356_01387, A0A0E3WF82)
  shikimate + NADP(+) = 3-dehydroshikimate + NADPH + H(+) [RHEA:17737]
  shikimate + NAD(+) = 3-dehydroshikimate + NADH + H(+) [RHEA:17741]
  L-quinate + NAD(+) = 3-dehydroquinate + NADH + H(+) [RHEA:22364]
Step 5 of 7: shikimate kinase (EC 2.7.1.71). Genes: aroK (BN1356_01377, A0A0E3WF80)
  shikimate + ATP = 3-phosphoshikimate + ADP + H(+) [RHEA:13121]
Step 6 of 7: 3-phosphoshikimate 1-carboxyvinyltransferase (EC 2.5.1.19). Genes: aroA (BN1356_01378, A0A0E4CSW8)
  3-phosphoshikimate + phosphoenolpyruvate = 5-O-(1-carboxyvinyl)-3-phosphoshikimate + phosphate [RHEA:21256]
Step 7 of 7: chorismate synthase (EC 4.2.3.5). Genes: aroC (BN1356_01408, A0A0E4H4L7)
  5-O-(1-carboxyvinyl)-3-phosphoshikimate = chorismate + phosphate [RHEA:21020]
